RNA biosynthesis > RNA polymerase III-dependent transcription > TFIIIc transcription factor complex > component TFC1/Tau95
Punica granatum, MapMan bin assignment (PLAZA 5.0)

Identifier: 15.4.4.1
Parent bin: RNA biosynthesis > RNA polymerase III-dependent transcription > TFIIIc transcription factor complex

Genes assigned to this bin (1):
- PGR142G2470
